One subsystem of Path2Models BMID000000142190, a genome-scale metabolic model of Mycosphaerella graminicola (strain CBS 115943 / IPO323): 2 reactions and 4 genes.
The model assigns no subsystems; reactions are grouped by the KEGG pathway of their KEGG reaction, so a group may be only a fragment of its pathway. Arrows are two-way because the pipeline did not curate directions.

1. retinol:NAD+ oxidoreductase, EC 1.1.1.1, 1.1.1.105
   H(+) + NADH(2-) + retinal ⇌ all-trans-retinol + NAD(+)  (intracellular)
   Genes: MYCGRDRAFT_101210 or MYCGRDRAFT_16721 or MYCGRDRAFT_54449 or MYCGRDRAFT_67342

2. retinol: NADP+ oxidoreductase, EC 1.1.1.-, 1.1.1.105, 1.1.1.300
   H(+) + retinal + NADPH ⇌ all-trans-retinol + NADP(+)  (intracellular)
   Genes: MYCGRDRAFT_101210 or MYCGRDRAFT_16721 or MYCGRDRAFT_54449 or MYCGRDRAFT_67342

Genes: MYCGRDRAFT_101210, MYCGRDRAFT_16721, MYCGRDRAFT_54449, MYCGRDRAFT_67342

Subsystem: Retinol metabolism